Regulon: Lus10042284.g targets
Species: Linum usitatissimum
Database: PlantRegMap
Method: promoter motif matches that lie in conserved elements or pass the FunTFBS conservation filter

Targets with a functional binding site (FunTFBS) (12):
Lus10004405.g, Lus10005266.g, Lus10015067.g, Lus10015516.g, Lus10016678.g, Lus10021309.g, Lus10021909.g, Lus10023108.g, Lus10031787.g, Lus10039719.g, Lus10039720.g, Lus10041194.g
